Organism: Oryza sativa Kitaake
Source: MapMan bin assignment (PLAZA 5.0)

4-hydroxybenzoate:polyprenyl diphosphate transferase (2):
OsKitaake08g112366 OsKitaake08g140400

Hexaprenyldihydroxybenzoate O-methyltransferase (2):
OsKitaake06g037400, OsKitaake06g037500

C-methyltransferase (1):
OsKitaake01g493500

Hydroxylase (1):
OsKitaake03g407400

MapMan bin: Coenzyme metabolism > prenylquinone biosynthesis > ubiquinone biosynthesis
Identifier: 7.8.3
Parent bin: Coenzyme metabolism > prenylquinone biosynthesis
Child terms with annotated genes: Coenzyme metabolism > prenylquinone biosynthesis > ubiquinone biosynthesis > 4-hydroxybenzoate:polyprenyl diphosphate transferase (COQ2) (2); Coenzyme metabolism > prenylquinone biosynthesis > ubiquinone biosynthesis > hexaprenyldihydroxybenzoate O-methyltransferase (COQ3) (2); Coenzyme metabolism > prenylquinone biosynthesis > ubiquinone biosynthesis > C-methyltransferase (COQ5) (1); Coenzyme metabolism > prenylquinone biosynthesis > ubiquinone biosynthesis > hydroxylase (COQ6) (1)
